Bacterial chemotaxis - Sphingosinicella microcystinivorans
KEGG pathway smic02030
Organism: Sphingosinicella microcystinivorans (Prokaryotes > Bacteria > Alphaproteobacteria > Sphingosinicella)
Derived from the reference map by orthology, which does not show that the pathway is active here.
Class: Cellular Processes > Cell motility

Chemotaxis is the process by which cells sense chemical gradients in their environment and then move towards more favorable conditions. In chemotaxis, events at the receptors control autophosphorylation of the CheA histidine kinase, and the phosphohistidine is the substrate for the response regulator CheY, which catalyzes the transfer of the phosphoryl group to a conserved aspartate. The resulting CheY-P can interact with the switch mechanism in the motor. This interaction causes a change in behavior, such as in direction or speed of rotation of flagella.

[Interactions and regulation (reference wiring, genes placed by orthology)]
* SmB9_21220 [cheA] activates SmB9_21240 [cheY] and cheB2 by phosphorylation.
* SmB9_21240 [cheY] acts indirectly on the complex of SmB9_37220 [fliN]/SmB9_05430 [fliN]/SmB9_21950 [fliN] + fliM/SmB9_36500 [fliM] + fliG/SmB9_21960 [fliG].
* The complex of SmB9_37220 [fliN]/SmB9_05430 [fliN]/SmB9_21950 [fliN] + fliM/SmB9_36500 [fliM] + fliG/SmB9_21960 [fliG] acts indirectly on the complex of motA_1/motA_2 + SmB9_37570 [motB]/SmB9_22480 [motB].
* SmB9_37220 [fliN]/SmB9_05430 [fliN]/SmB9_21950 [fliN] inhibits SmB9_21240 [cheY] by dephosphorylation.

[Genes]
* SmB9_21220: ATPase [K03407; EC 2.7.13.3]
* cheW (SmB9_21230): chemotaxis protein CheW [K03408]
* SmB9_21240: response regulator [K03413]
* cheB2 (SmB9_21250): chemotaxis response regulator protein-glutamate methylesterase of group 2 operon [K03412; EC 3.1.1.61, 3.5.1.44]
* cheR1 (SmB9_21260): chemotaxis protein methyltransferase [K00575; EC 2.1.1.80]
* fliG (SmB9_37290): flagellar motor switch protein FliG [K02410]
* SmB9_21960: flagellar motor switch protein FliG [K02410]
* fliM (SmB9_37230): flagellar motor switch protein FliM [K02416]
* SmB9_36500: hypothetical protein [K02416]
* SmB9_37220: hypothetical protein [K02417]
* SmB9_05430: hypothetical protein [K02417]
* SmB9_21950: flagellar motor switch protein FliN [K02417]
* motA_1 (SmB9_28940): flagellar motor protein MotA [K02556]
* motA_2 (SmB9_37560): flagellar motor protein MotA [K02556]
* SmB9_37570: chemotaxis protein MotB [K02557]
* SmB9_22480: chemotaxis protein MotB [K02557]
